Glutathione metabolism in Phycicoccus dokdonensis DSM 22329
Subsystem of EMBL GEMs Phycicoccus dokdonensis DSM 22329, a genome-scale metabolic model of Phycicoccus dokdonensis DSM 22329. It holds 3 reactions and 4 genes.
The model file names no subsystems; reactions are grouped by the subsystem or pathway that their identifiers have in BiGG, VMH, KEGG or MetaCyc, so a group may be only a fragment of its pathway.

1. Glutathione peridoxase, EC 1.11.1.9
   2 Reduced glutathione + Hydrogen peroxide → Oxidized glutathione + 2 H2O  (cytosol)
   Genes: WP_091788620.1

2. Glutathione hydralase (periplasmic), EC 3.4.19, 3.4.19.13
   Reduced glutathione + H2O → Cys-Gly + L-Glutamate  (cytosol)
   Genes: WP_091786615.1

3. 5-Oxoproline amidohydrolase (ATP-hydrolysing) (ir), EC 3.5.2.9
   ATP + 2 H2O + 5-Oxoproline → ADP + L-Glutamate + H+ + Phosphate  (cytosol)
   Genes: WP_091784911.1 or WP_091784913.1